Alternate Carbon Metabolism in Halomonas salina B6
Subsystem of EMBL GEMs Halomonas salina B6, a genome-scale metabolic model of Halomonas salina B6. It holds 80 reactions and 78 genes.
The model file names no subsystems; reactions are grouped by the subsystem or pathway that their identifiers have in BiGG, VMH, KEGG or MetaCyc, so a group may be only a fragment of its pathway.

reaction | equation | compartment | EC | gene rule | PMID
5-dehydro-D-gluconate reductase | 5-Dehydro-D-gluconate + H+ + NADPH <=> D-Gluconate + NADP+ | cytosol | 1.1.1.69 | WP_040184008.1 | -
Gluconokinase | ATP + D-Gluconate => 6-Phospho-D-gluconate + ADP + H+ | cytosol | 2.7.1.12 | WP_040184696.1 | -
Arabinose-5-phosphate isomerase | D-Ribulose 5-phosphate <=> D-Arabinose 5-phosphate | cytosol | 5.3.1.13 | WP_040187590.1 | -
Acetyl-CoA:acetoacetyl-CoA transferase | Acetoacetate + Acetyl-CoA => Acetoacetyl-CoA + Acetate | cytosol | 2.8.3.8 | WP_040186064.1 and WP_040186066.1 | -
N-acetylmuramate 6-phosphate hydrolase | N-acetylmuramate 6-phosphate + H2O => N-Acetyl-D-glucosamine 6-phosphate + D-Lactate | cytosol | 4.2.1.126 | - | -
Adenosine hydrolase | Adenosine + H2O => Adenine + D-Ribose | cytosol | 3.2.2.8 | WP_040186693.1 | -
Ribokinase | ATP + D-Ribose => ADP + H+ + Alpha-D-Ribose 5-phosphate | cytosol | 2.7.1.15 | WP_052448822.1 | -
Phosphopentomutase | Alpha-D-Ribose 1-phosphate <=> Alpha-D-Ribose 5-phosphate | cytosol | 5.4.2, 5.4.2.2, 5.4.2.7 | WP_052448722.1 | -
Alcohol dehydrogenase (glycerol) | D-Glyceraldehyde + H+ + NADH <=> Glycerol + NAD+ | cytosol | 1.1.1.72 | WP_040185588.1 | -
Glycerol kinase | ATP + Glycerol => ADP + Glycerol 3-phosphate + H+ | cytosol | 2.7.1.30 | WP_040187103.1 | -
Glycerol-3-phosphate dehydrogenase (NADP) | Glycerol 3-phosphate + NADP+ <=> Dihydroxyacetone phosphate + H+ + NADPH | cytosol | 1.1.1.94 | WP_040187849.1 | -
Aldehyde dehydrogenase (phenylacetaldehyde, NAD) | H2O + NAD+ + Phenylacetaldehyde <=> 2 H+ + NADH + Phenylacetic acid | cytosol | 1.2.1.5 | - | -
Aldehyde dehydrogenase (propanal, NADP) | H2O + NADP+ + Propanal => 2 H+ + NADPH + Propionate (n-C3:0) | cytosol | - | WP_040184557.1 | -
Acetate-CoA ligase (ADP-forming) | ATP + CoA + Propionate (n-C3:0) => ADP + Phosphate + Propanoyl-CoA | cytosol | 6.2.1.13 | WP_040185418.1 | -
2-methylcitrate synthase | H2O + Oxaloacetate + Propanoyl-CoA => 2-Methylcitrate + CoA + H+ | cytosol | 2.3.3.5 | WP_040187796.1 | -
2-methylcitrate dehydratase | 2-Methylcitrate => Cis-2-Methylaconitate + H2O | cytosol | 4.2.1.79 | WP_040187793.1 | -
2-methylisocitrate dehydratase | Cis-2-Methylaconitate + H2O <=> Methylisocitrate | cytosol | 4.2.1.99 | WP_040185006.1 or WP_040186475.1 or WP_040187379.1 or WP_040187795.1 | -
Methylisocitrate lyase | Methylisocitrate <=> Pyruvate + Succinate | cytosol | 4.1.3.30 | WP_040187798.1 | -
2-dehydro-3-deoxy-6-phosphogalactonate aldolase | 2-Dehydro-3-deoxy-D-galactonate 6-phosphate <=> Glyceraldehyde 3-phosphate + Pyruvate | cytosol | 4.1.2.55 | WP_040184489.1 | -
3-oxoacid CoA-transferase (Succinyl-CoA: 3-methylbutanoate) | Succinyl-CoA + 3-Methylbutanoic acid <=> Succinate + Isovaleryl-CoA | cytosol | - | - | -
4-methyl-2-oxopentaoate dehydrogenase (ferredoxin) | 4-Methyl-2-oxopentanoate + CoA + Ferredoxin (oxidized form 4:2) <=> CO2 + H+ + Isovaleryl-CoA + Ferredoxin (reduced form 4:2) | cytosol | - | - | -
Phosphate acetyltransferase | Phosphate + Propanoyl-CoA => CoA + Propanoyl phosphate | cytosol | 2.3.1.8 | WP_040185767.1 | -
Propionate kinase | ADP + Propanoyl phosphate <=> ATP + Propionate (n-C3:0) | cytosol | 2.7.2.15 | WP_040183274.1 or WP_040185768.1 | -
Aldehyde dehydrogenase (butanal, NAD) | Butanal + H2O + NAD+ => Butyrate (n-C4:0) + 2 H+ + NADH | cytosol | - | WP_040183391.1 | -
Acetyl-CoA:butyrate-CoA transferase | Acetyl-CoA + Butyrate (n-C4:0) => Acetate + Butanoyl-CoA | cytosol | 2.8.3.8 | (WP_040186064.1 and WP_040186066.1) or (WP_040186066.1 and WP_040186629.1) | -
Allantoate amidohydrolase | Allantoate + 2 H+ + 2 H2O => CO2 + 2 Ammonium + (-)-Ureidoglycolate | cytosol | 3.5.3.9 | - | -
L-fucose isomerase | D Arabinose <=> D-Ribulose | cytosol | 5.3.1.3 | WP_040185155.1 | -
Arginine deiminase | L-Arginine + H2O => L-Citrulline + Ammonium | cytosol | 3.5.3.6 | WP_040184370.1 | -
3,5-cyclic-nucleotide phosphodiesterase | H2O + Cyclic diguanosine monophosphate => H+ + 5-Phosphoguanylyl(3->5)guanosine | cytosol | - | WP_040183188.1 or WP_040186996.1 or WP_040187041.1 or WP_040187062.1 or WP_040187157.1 or WP_082042606.1 or WP_082042660.1 or WP_082042699.1 | -
Cytidine hydrolase | Cytidine + H2O => Cytosine + D-Ribose | cytosol | 3.2.2.8 | WP_040186693.1 | -
Diacetylchitobiose-6-phosphate hydrolase | Diacetylchitobiose-6-phosphate + H2O => N-Acetyl-D-glucosamine + N-Acetyl-D-glucosamine 6-phosphate | cytosol | - | - | -
D(-)-tartrate dehydratase | D-tartrate => H2O + Oxaloacetate | cytosol | 4.2.1.81 | - | -
Fructose-1-phosphate kinase | ATP + D-Fructose 1-phosphate => ADP + D-Fructose 1,6-bisphosphate + H+ | cytosol | 2.7.1.56 | WP_040184543.1 | -
Glycerol-2-phosphate phosphatase | Glycerol 2-phosphate + H2O => Glycerol + Phosphate | cytosol | 3.1.3.19 | WP_040184138.1 or WP_040186633.1 | -
Galactonate dehydratase | D-Galactonate => 2-Dehydro-3-deoxy-D-galactonate + H2O | cytosol | 4.2.1.6 | WP_040184489.1 or WP_040184492.1 | -
2-dehydro-3-deoxygalactonokinase | 2-Dehydro-3-deoxy-D-galactonate + ATP => 2-Dehydro-3-deoxy-D-galactonate 6-phosphate + ADP + H+ | cytosol | 2.7.1.58 | WP_040184490.1 | -
Aldose-1-epimerase | Beta D-Galactose => D-Galactose | periplasm | 5.1.3.3 | WP_040185662.1 | -
Glucuronate isomerase (D-glucuronate) | D-Glucuronate <=> D-Fructuronate | cytosol | 5.3.1.12 | - | -
Mannonate oxidoreductase | D-Mannonate + NAD+ <=> D-Fructuronate + H+ + NADH | cytosol | 1.1.1.57 | WP_040185850.1 | -
Hydroxypyruvate isomerase | Hydroxypyruvate <=> 2-Hydroxy-3-oxopropanoate | cytosol | 5.3.1.22 | WP_040183507.1 or WP_040184503.1 | -
Tartronate semialdehyde reductase | 2-Hydroxy-3-oxopropanoate + H+ + NADH <=> (R)-Glycerate + NAD+ | cytosol | 1.1.1.60 | WP_040184504.1 or WP_040187381.1 or WP_052448524.1 | -
Hydroxypyruvate reductase (NADH) | H+ + Hydroxypyruvate + NADH => (R)-Glycerate + NAD+ | cytosol | 1.1.1.81 | WP_040184320.1 or WP_040184580.1 or WP_040186695.1 | -
Hydroxypyruvate reductase (NADPH) | H+ + Hydroxypyruvate + NADPH => (R)-Glycerate + NADP+ | cytosol | 1.1.1.81 | WP_040184580.1 | -
Acetyl-CoA:hexanoate-CoA transferase | Acetyl-CoA + Hexanoate (n-C6:0) => Acetate + Hexanoyl-CoA (n-C6:0CoA) | cytosol | 2.8.3.8 | (WP_040186064.1 and WP_040186066.1) or (WP_040186066.1 and WP_040186629.1) | -
Lactaldehyde dehydrogenase | H2O + L-Lactaldehyde + NAD+ => 2 H+ + L-Lactate + NADH | cytosol | 1.2.1.22 | WP_040183391.1 or WP_040185588.1 or WP_040187619.1 | -
Lacaldehyde reductase (S-propane-1,2-diol forming) | H+ + L-Lactaldehyde + NADH <=> (S)-Propane-1,2-diol + NAD+ | cytosol | 1.1.1.77 | - | -
Malate decarboxylating oxidoreductase (decarboxylating) | D-Malate + NAD+ => CO2 + NADH + Pyruvate | cytosol | 1.1.1.83 | WP_040184434.1 | -
Maltodextrin glucosidase (maltoheptaose) | H2O + Maltoheptaose => D-Glucose + Maltohexaose | cytosol | 3.2.1.20 | WP_040184563.1 | -
Maltodextrin glucosidase (maltohexaose) | H2O + Maltohexaose => D-Glucose + Maltopentaose | cytosol | 3.2.1.20 | WP_040184563.1 | -
Maltodextrin glucosidase (maltopentaose) | H2O + Maltopentaose => D-Glucose + Maltotetraose | cytosol | 3.2.1.74 | WP_040184563.1 | -
Maltodextrin glucosidase (maltotetraose) | H2O + Maltotetraose => D-Glucose + Maltotriose | cytosol | - | WP_040184563.1 | -
Maltodextrin glucosidase (maltotriose) | H2O + Maltotriose => D-Glucose + Maltose | cytosol | 3.2.1.20 | WP_040184563.1 | -
Maltose trehalose isomerase | Trehalose <=> Maltose | cytosol | 5.4.99.16 | - | -
Maltodextrin phosphorylase (maltoheptaose) | Maltoheptaose + Phosphate <=> D-Glucose 1-phosphate + Maltohexaose | cytosol | 2.4.1.1 | - | -
Phosphoglucomutase | D-Glucose 1-phosphate <=> D-Glucose 6-phosphate | cytosol | 5.4.2.5 | WP_040183223.1 or WP_040184588.1 | -
D-mannonate hydrolyase | D-Mannonate => 2-Dehydro-3-deoxy-D-gluconate + H2O | cytosol | 4.2.1.8 | - | -
Phosphoglycolate phosphatase | 2-Phosphoglycolate + H2O => Glycolate + Phosphate | cytosol | 3.1.3.18 | WP_040185846.1 or WP_040187497.1 or WP_040187816.1 | -
Glycolate oxidase | Glycolate + Ubiquinone-8 => Glyoxylate + Ubiquinol-8 | cytosol | - | (WP_040184468.1 and WP_040184470.1) or (WP_040184467.1 and WP_040184468.1 and WP_040184470.1) | -
Glycolate oxidase | Glycolate + Menaquinone 8 => Glyoxylate + Menaquinol 8 | cytosol | - | (WP_040184468.1 and WP_040184470.1) or (WP_040184467.1 and WP_040184468.1 and WP_040184470.1) | -
Glycolate oxidase | 2-Demethylmenaquinone 8 + Glycolate => 2-Demethylmenaquinol 8 + Glyoxylate | cytosol | - | (WP_040184468.1 and WP_040184470.1) or (WP_040184467.1 and WP_040184468.1 and WP_040184470.1) | -
Phosphomannomutase | D-Mannose 1-phosphate <=> D-Mannose 6-phosphate | cytosol | 5.4.2.8 | WP_040184978.1 | -
Mannose 6-phosphate phosphatase | H2O + D-Mannose 6-phosphate => D-Mannose + Phosphate | cytosol | - | WP_040185250.1 | -
Phosphopentomutase 2 (deoxyribose) | 2-Deoxy-D-ribose 1-phosphate <=> 2-Deoxy-D-ribose 5-phosphate | cytosol | 5.4.2.7 | WP_052448722.1 | -
Deoxyribose-phosphate aldolase | 2-Deoxy-D-ribose 5-phosphate => Acetaldehyde + Glyceraldehyde 3-phosphate | cytosol | 4.1.2.4 | WP_040185762.1 | -
Aldehyde dehydrogenase (acetaldehyde, NAD) | Acetaldehyde + H2O + NAD+ => Acetate + 2 H+ + NADH | cytosol | 1.2.1.5 | WP_040183391.1 or WP_040183526.1 or WP_040183672.1 or WP_040184557.1 or WP_040187619.1 | -
Aldehyde dehydrogenase (acetaldehyde, NADP) | Acetaldehyde + H2O + NADP+ => Acetate + 2 H+ + NADPH | cytosol | 1.2.1.5 | WP_040184557.1 | -
Sucrose hydrolyzing enzyme | H2O + Sucrose => D-Fructose + D-Glucose | cytosol | 3.2.1.48 | WP_040184563.1 | -
Hexokinase (D-fructose:ATP) | ATP + D-Fructose => ADP + D-Fructose 6-phosphate + H+ | cytosol | 2.7.1.4 | WP_040184618.1 | -
Trehalose-phosphatase | H2O + Alpha,alpha'-Trehalose 6-phosphate => Phosphate + Trehalose | cytosol | 3.1.3.12 | WP_040185768.1 | -
Alpha,alpha-trehalase (periplasm) | H2O + Trehalose => 2 D-Glucose | periplasm | 3.2.1.28 | - | -
UDPglucose 4-epimerase | UDPglucose <=> UDPgalactose | cytosol | 5.1.3.2 | WP_040183074.1 or WP_040186301.1 or WP_040186321.1 | -
Uridine hydrolase | H2O + Uridine => D-Ribose + Uracil | cytosol | 3.2.2.3 | WP_040186693.1 | -
Xylose isomerase | D-Xylose <=> D-Xylulose | cytosol | 5.3.1.5 | - | -
Xylulokinase | ATP + D-Xylulose => ADP + H+ + D-Xylulose 5-phosphate | cytosol | 2.7.1.17 | WP_040185851.1 | -
Formyl-CoA Transferase | Formyl-CoA + Oxalate <=> Formate + Oxalyl-CoA | cytosol | 2.8.3.16 | WP_040183244.1 or WP_040186570.1 or WP_040187116.1 | -
Oxalyl-CoA decarboxylase | H+ + Oxalyl-CoA => CO2 + Formyl-CoA | cytosol | 4.1.1.8 | - | -
Gamma-glutamyl-gamma aminobutyric acid dehydrogenase | Gamma-glutamyl-gamma-butyraldehyde + H2O + NADP+ <=> Gamma-glutamyl-gamma aminobutyric acid + 2 H+ + NADPH | cytosol | 1.2.1.- | WP_040187619.1 | -
Gamma-glutamyl-gamma-aminobutyric acid hydrolase | Gamma-glutamyl-gamma aminobutyric acid + H2O => 4-Aminobutanoate + L-Glutamate | cytosol | 3.5.1.94 | WP_040187621.1 | -
Gamma glutamyl putrescine synthase | ATP + L-Glutamate + Putrescine => ADP + Gamma-glutamyl-putrescine + H+ + Phosphate | cytosol | 6.3.1.11 | WP_040187622.1 | -
Gamma glutamyl putrescine oxidase | Gamma-glutamyl-putrescine + H2O + O2 => Gamma-glutamyl-gamma-butyraldehyde + Hydrogen peroxide + Ammonium | cytosol | - | WP_040187631.1 | -